Organism: Caloramator E03, genome GCF_006016075.1 (Clostridia); 9 of 12 orthologous groups of one pathway present.

- ModA, ABC-type molybdate transport system, periplasmic component (COG0725): FDN13_RS07950 (WP_138979710.1, 265 aa)
- ModB, ABC-type molybdate transport system, permease component (COG4149): FDN13_RS07955 (WP_138979711.1, 223 aa)
- MoaA, GTP 3',8-cyclase MoaA (COG2896; EC 4.1.99.22): FDN13_RS10705 (WP_138980303.1, 319 aa)
  GTP + AH2 + S-adenosyl-L-methionine = (8S)-3',8-cyclo-7,8-dihydroguanosine 5'-triphosphate + 5'-deoxyadenosine + L-methionine + A + H(+)
- MoaC, Molybdenum cofactor biosynthesis enzyme MoaC (COG0315; EC 4.6.1.17): FDN13_RS10710 (WP_138980305.1, 159 aa)
  (8S)-3',8-cyclo-7,8-dihydroguanosine 5'-triphosphate = cyclic pyranopterin phosphate + diphosphate
- MoaD, Molybdopterin synthase sulfur carrier subunit MoaD (COG1977; EC 2.8.1.12): FDN13_RS10450 (WP_138980205.1, 90 aa)
  2 [molybdopterin-synthase sulfur-carrier protein]-C-terminal-Gly-aminoethanethioate + cyclic pyranopterin phosphate + H2O = molybdopterin + 2 [molybdopterin-synthase sulfur-carrier protein]-C-terminal Gly-Gly + 2 H(+)
- MobA, Molybdopterin-guanine dinucleotide biosynthesis protein A (COG0746; EC 2.7.7.77): FDN13_RS06665 (WP_138979493.1, 242 aa)
  Mo-molybdopterin + GTP + H(+) = Mo-molybdopterin guanine dinucleotide + diphosphate
- ThiF, Molybdopterin biosynthesis adenylyltransferase (COG0476; EC 2.7.7.80): FDN13_RS10720 (WP_138981076.1, 218 aa)
  [molybdopterin-synthase sulfur-carrier protein]-C-terminal Gly-Gly + ATP + H(+) = [molybdopterin-synthase sulfur-carrier protein]-C-terminal Gly-Gly-AMP + diphosphate
- MoeA, Molybdopterin Mo-transferase (COG0303; EC 2.10.1.1): FDN13_RS07945 (WP_138979709.1, 339 aa), FDN13_RS10695 (WP_138980298.1, 407 aa), FDN13_RS10700 (WP_138980301.1, 638 aa)
  adenylyl-molybdopterin + molybdate = Mo-molybdopterin + AMP + H(+)
- MoaB, Molybdopterin adenylyltransferase MoaB/MogA (COG0521; EC 2.7.7.75): FDN13_RS10690 (WP_138980296.1, 162 aa)
  molybdopterin + ATP + H(+) = adenylyl-molybdopterin + diphosphate
Not found in this genome: ModC (COG4148), MoaE (COG0314), MobB (COG1763)

Pathway or system: Molybdopterin biosynthesis.
